Organism: Cenchrus purpureus
Source: MapMan bin assignment (PLAZA 5.0)

Genes assigned to this bin (21):
GWHGAORA005460, GWHGAORA005496, GWHGAORA005869, GWHGAORA007960, GWHGAORA010604, GWHGAORA011562, GWHGAORA018505, GWHGAORA018672, GWHGAORA019391, GWHGAORA019424, GWHGAORA030725, GWHGAORA040430, GWHGAORA040437, GWHGAORA042477, GWHGAORA042918, GWHGAORA045589, GWHGAORA045643, GWHGAORA047809, GWHGAORA049854, GWHGAORA051202, GWHGAORA051958

MapMan bin: RNA biosynthesis > transcriptional regulation > transcription factor (PHD)
Identifier: 15.5.29
Parent bin: RNA biosynthesis > transcriptional regulation
